Organism: Micromonospora craniellae. Proteins placed by automatic annotation (unreviewed entries).

Member: phosphate acyltransferase (EC 2.3.1.274). Genes: plsX (D0Q02_04910, A0A372G4F2)
  a fatty acyl-[ACP] + phosphate = an acyl phosphate + holo-[ACP] [RHEA:42292]
Other members. Genes: D0Q02_09450 (A0A372G0V3), pgsA (D0Q02_04345, A0A372G577)

Pathway: phospholipid metabolism (lipid metabolism) in Micromonospora craniellae.
